# Thiamine metabolism - Paraburkholderia megapolitana
KEGG pathway pmeg00730
Organism: Paraburkholderia megapolitana (Prokaryotes > Bacteria > Betaproteobacteria > Paraburkholderia)
The steps and any description are KEGG's general ones. This genome's genes are matched to them by orthology.
Class: Metabolism > Metabolism of cofactors and vitamins

Thiamine biosynthesis, prokaryotes, AIR (+ DXP/glycine) => TMP/TPP (module M00895, partly present):
Step 1: Sulfur-carrier protein => Adenylyl-[sulfur-carrier protein]. Reaction R07459. No gene is listed for this step.
Step 2: Adenylyl-[sulfur-carrier protein] => Thiocarboxy-[sulfur-carrier protein]. Reaction R07461. No gene is listed for this step.
Step 3: New starting compound: Glycine => Iminoglycine. Glycine + Oxygen <=> Iminoglycine + Hydrogen peroxide (R07463, EC 1.4.3.19). Catalysed by glycine oxidase: FNZ07_31480.
Step 4: 1-Deoxy-D-xylulose 5-phosphate + Iminoglycine + Thiocarboxy-[sulfur-carrier protein] => 2-[(2R,5Z)-2-Carboxy-4-methylthiazol-5(2H)-ylidene]ethyl phosphate. 1-Deoxy-D-xylulose 5-phosphate + Iminoglycine + Thiocarboxy-[sulfur-carrier protein] <=> 2-[(2R,5Z)-2-Carboxy-4-methylthiazol-5(2H)-ylidene]ethyl phosphate + Sulfur-carrier protein + 2 H2O (R10247, EC 2.8.1.10). Catalysed by thiazole synthase: FNZ07_31470.
Step 5: 2-[(2R,5Z)-2-Carboxy-4-methylthiazol-5(2H)-ylidene]ethyl phosphate => 2-(2-Carboxy-4-methylthiazol-5-yl)ethyl phosphate. Reaction R09977. No gene is listed for this step.
Step 6: New starting compound: Aminoimidazole ribotide => 4-Amino-2-methyl-5-(phosphooxymethyl)pyrimidine. Aminoimidazole ribotide + S-Adenosyl-L-methionine <=> 4-Amino-2-methyl-5-(phosphooxymethyl)pyrimidine + 5'-Deoxyadenosine + L-Methionine + Formate + CO (R03472, EC 4.1.99.17). Catalysed by phosphomethylpyrimidine synthase: thiC (FNZ07_26410).
Step 7: 4-Amino-2-methyl-5-(phosphooxymethyl)pyrimidine => 4-Amino-5-hydroxymethyl-2-methylpyrimidine diphosphate. ATP + 4-Amino-2-methyl-5-(phosphooxymethyl)pyrimidine <=> ADP + 4-Amino-5-hydroxymethyl-2-methylpyrimidine diphosphate (R04509, EC 2.7.4.7). Catalysed by hydroxymethylpyrimidine/phosphomethylpyrimidine kinase: FNZ07_18060, thiD (FNZ07_24835).
Step 8: 4-Amino-5-hydroxymethyl-2-methylpyrimidine diphosphate + 2-(2-Carboxy-4-methylthiazol-5-yl)ethyl phosphate => Thiamin monophosphate. 4-Amino-5-hydroxymethyl-2-methylpyrimidine diphosphate + 2-(2-Carboxy-4-methylthiazol-5-yl)ethyl phosphate <=> Thiamin monophosphate + Diphosphate + CO2 (R10712, EC 2.5.1.3). Catalysed by thiamine-phosphate pyrophosphorylase: thiE (FNZ07_31465).
Step 9: Thiamin monophosphate => Thiamin diphosphate. ATP + Thiamin monophosphate <=> ADP + Thiamin diphosphate (R00617, EC 2.7.4.16). Catalysed by thiamine-monophosphate kinase: thiL (FNZ07_15870).

Thiamine salvage pathway, HMP/HET => TMP (module M00899, partly present):
Step 1: 5-(2-Hydroxyethyl)-4-methylthiazole => 4-Methyl-5-(2-phosphooxyethyl)thiazole. Reaction R04448. No gene is listed for this step.
Step 2: New starting compound: 4-Amino-5-hydroxymethyl-2-methylpyrimidine => 4-Amino-2-methyl-5-(phosphooxymethyl)pyrimidine. ATP + 4-Amino-5-hydroxymethyl-2-methylpyrimidine <=> ADP + 4-Amino-2-methyl-5-(phosphooxymethyl)pyrimidine (R03471, EC 2.7.1.49). Catalysed by hydroxymethylpyrimidine/phosphomethylpyrimidine kinase: FNZ07_18060, thiD.
Step 3: 4-Amino-2-methyl-5-(phosphooxymethyl)pyrimidine => 4-Amino-5-hydroxymethyl-2-methylpyrimidine diphosphate. Reaction R04509 (FNZ07_18060, thiD), as in step 7 of module M00895.
Step 4: 4-Amino-5-hydroxymethyl-2-methylpyrimidine diphosphate + 4-Methyl-5-(2-phosphooxyethyl)thiazole => Thiamin monophosphate. 4-Amino-5-hydroxymethyl-2-methylpyrimidine diphosphate + 4-Methyl-5-(2-phosphooxyethyl)thiazole <=> Diphosphate + Thiamin monophosphate (R03223, EC 2.5.1.3). Catalysed by thiamine-phosphate pyrophosphorylase: thiE.

Further reactions:
- Thiamin monophosphate => Thiamine. Thiamin monophosphate + H2O <=> Thiamine + Orthophosphate (R02135, EC 3.1.3.100). Catalysed by ribosome biogenesis GTPase / thiamine phosphate phosphatase: rsgA (FNZ07_27815).
- Thiamin diphosphate => Thiamin monophosphate. Thiamin diphosphate + H2O <=> Thiamin monophosphate + Orthophosphate (R00615, EC 3.6.1.-). Catalysed by ribosome biogenesis GTPase / thiamine phosphate phosphatase: rsgA.
- Thiamin diphosphate => Thiamin triphosphate. Thiamin diphosphate + ADP <=> Thiamin triphosphate + AMP (R11319, EC 2.7.4.3). Catalysed by adenylate kinase: FNZ07_29615.
- D-Glyceraldehyde 3-phosphate + Pyruvate => 1-Deoxy-D-xylulose 5-phosphate. Pyruvate + D-Glyceraldehyde 3-phosphate <=> 1-Deoxy-D-xylulose 5-phosphate + CO2 (R05636, EC 2.2.1.7). Catalysed by 1-deoxy-D-xylulose-5-phosphate synthase: FNZ07_06490.
- [Enzyme]-cysteine + L-Cysteine => [Enzyme]-S-sulfanylcysteine. [Enzyme]-cysteine + L-Cysteine <=> [Enzyme]-S-sulfanylcysteine + L-Alanine (R07460, EC 2.8.1.7). Catalysed by cysteine desulfurase: FNZ07_08345, FNZ07_25370.

Compounds on the reference map, across all species:
NAD+; Pyridoxal phosphate; Pyruvate; Glycine; Thiamin diphosphate; L-Tyrosine; L-Cysteine; D-Glyceraldehyde 3-phosphate; Thiamine; Thiamin monophosphate; 4-Amino-5-hydroxymethyl-2-methylpyrimidine; Thiamine acetic acid; Thiamin triphosphate; Aminoimidazole ribotide; 5-(2-Hydroxyethyl)-4-methylthiazole; 4-Methyl-5-(2-phosphooxyethyl)thiazole; 4-Amino-2-methyl-5-(phosphooxymethyl)pyrimidine; 4-Amino-5-hydroxymethyl-2-methylpyrimidine diphosphate; Thiamine aldehyde; 1-Deoxy-D-xylulose 5-phosphate; Iminoglycine; Sulfur-carrier protein; [Enzyme]-cysteine; [Enzyme]-S-sulfanylcysteine; Adenylyl-[sulfur-carrier protein]; Thiocarboxy-[sulfur-carrier protein]; N-Formyl-4-amino-5-aminomethyl-2-methylpyrimidine; 2-[(2R,5Z)-2-Carboxy-4-methylthiazol-5(2H)-ylidene]ethyl phosphate; 2-(2-Carboxy-4-methylthiazol-5-yl)ethyl phosphate; 4-Amino-5-aminomethyl-2-methylpyrimidine; ADP-5-ethyl-4-methylthiazole-2-carboxylate

Related pathways:
- Glycolysis / Gluconeogenesis; Purine metabolism; Glycine, serine and threonine metabolism; Cysteine and methionine metabolism; Phenylalanine, tyrosine and tryptophan biosynthesis; Vitamin B6 metabolism
